Lipoprotein biosynthesis (N-acyl transfer) in Pseudomonas meliae

Class: Protein modification. Proteins placed by automatic annotation (unreviewed entries).

Member: apolipoprotein N-acyltransferase (EC 2.3.1.269). Genes: lnt (ALO64_03252, A0A0P9U830)
  N-terminal S-1,2-diacyl-sn-glyceryl-L-cysteinyl-[lipoprotein] + a glycerophospholipid = N-acyl-S-1,2-diacyl-sn-glyceryl-L-cysteinyl-[lipoprotein] + a 2-acyl-sn-glycero-3-phospholipid + H(+) [RHEA:48228]
